Glyoxylate cycle in Streptomyces noursei

Class: Carbohydrate metabolism. Proteins placed by automatic annotation (unreviewed entries).

Sub-pathway: (S)-malate from isocitrate
Step 2 of 2: malate synthase (EC 2.3.3.9). Genes: AOB60_30085 (A0A2N8PBC6), AOB60_08160 (A0A2N8PIB7)
  glyoxylate + acetyl-CoA + H2O = (S)-malate + CoA + H(+) [RHEA:18181]
